Organism: Myiagra hebetior. Proteins placed by automatic annotation (unreviewed entries).

Sub-pathway: AMP from IMP
Step 1 of 2: adenylosuccinate synthase (EC 6.3.4.4). Genes: Adss (MYIHEB_R03921, A0A7K9J5P0)
  IMP + L-aspartate + GTP = N(6)-(1,2-dicarboxyethyl)-AMP + GDP + phosphate + 2 H(+) [RHEA:15753]
Step 2 of 2: adenylosuccinate lyase (EC 4.3.2.2). Genes: Adsl (MYIHEB_R07531, A0A7K9IJY6)
  N(6)-(1,2-dicarboxyethyl)-AMP = fumarate + AMP [RHEA:16853]
  (2S)-2-[5-amino-1-(5-phospho-beta-D-ribosyl)imidazole-4-carboxamido]succinate = 5-amino-1-(5-phospho-beta-D-ribosyl)imidazole-4-carboxamide + fumarate [RHEA:23920]

Pathway: AMP biosynthesis via de novo pathway (purine metabolism) in Myiagra hebetior.
